methanogenesis from CO2

Organism: Oryza sativa japonica Nipponbare
Source: RiceCyc 3.0 (computationally predicted pathway/genome database)

Identifier: METHANOGENESIS-PWY
Pathway class: Methanogenesis
Expected taxonomic range: Methanopyri; Methanomicrobia; Methanococci; Methanobacteria
Evidence: computational

Reactions in order:
1. a reduced acceptor + methanofuran + CO2 => an acceptor + H2O + formyl-methanofuran (EC 1.2.99.5; FORMYLMETHANOFURAN-DEHYDROGENASE-RXN)
   no enzyme is linked to this step in the database
2. tetrahydromethanopterin + formyl-methanofuran => 5-formyl-tetrahydromethanopterin + methanofuran (EC 2.3.1.101; 2.3.1.101-RXN)
   no enzyme is linked to this step in the database
3. 5-formyl-tetrahydromethanopterin => 5,10-methenyltetrahydromethanopterin + H2O (EC 3.5.4.27; 3.5.4.27-RXN)
   no enzyme is linked to this step in the database
4. 5,10-methenyltetrahydromethanopterin + H2 => 5,10-methylene-tetrahydromethanopterin + H+ (EC 1.12.98.2; H2-METHYLENE-THMPT-DEHYDRO-RXN)
   no enzyme is linked to this step in the database
5. 5,10-methylene-tetrahydromethanopterin + cofactor F420 => 5,10-methenyltetrahydromethanopterin + reduced cofactor F420 (EC 1.5.99.9; 1.5.99.9-RXN)
   no enzyme is linked to this step in the database
6. 5,10-methylene-tetrahydromethanopterin + reduced cofactor F420 => 5-methyl-tetrahydromethanopterin + cofactor F420 (EC 1.5.99.11; METHELENE-THMPT-OXI-RXN)
   no enzyme is linked to this step in the database
   follows step 4
7. coenzyme M + 5-methyl-tetrahydromethanopterin => methyl-CoM + tetrahydromethanopterin (EC 2.1.1.86; 2.1.1.86-RXN)
   enzyme: tetrahydromethanopterin S-methyltransferase, encoded by LOC_Os04g48940.1 (LOC_OS04G48940.1), LOC_Os02g45690.1 (LOC_OS02G45690.1)

Genes (2): LOC_Os04g48940.1, LOC_Os02g45690.1
